mono-trans, poly-cis decaprenyl phosphate biosynthesis in Schizocladia ischiensis
Subsystem of phaeogem Schizocladia ischiensis, a genome-scale metabolic model of Schizocladia ischiensis. It holds 4 reactions and 26 genes.

1. Isopentenyl-diphosphate delta3-delta2-isomerase (IPPISOM-RXN)
   3-methylbut-3-en-1-yl diphosphate ⇌ prenyl diphosphate  (cytosol)
   Genes: S_ischiensis_contig99_21184_1

2. Dimethylallyl-diphosphate:isopentenyl-diphosphate (GPPSYN-RXN)
   prenyl diphosphate + 3-methylbut-3-en-1-yl diphosphate → geranyl diphosphate + diphosphate  (cytosol)
   Genes: (S_ischiensis_contig38_11558_1) or (S_ischiensis_contig30_9773_1) or (S_ischiensis_contig21_6346_1) or (S_ischiensis_contig6_16357_1) or (S_ischiensis_contig3_9474_1) or (S_ischiensis_contig6_16596_1) or (S_ischiensis_contig4_12088_1) or (S_ischiensis_contig12_2699_1) or (S_ischiensis_contig2_5413_1) or (S_ischiensis_contig9_20764_1) or (S_ischiensis_contig99_21184_1) or (S_ischiensis_contig15_3739_1) or (S_ischiensis_contig9_20763_1) or (S_ischiensis_contig27_8376_1) or (S_ischiensis_contig1_152_1 and S_ischiensis_contig1_151_1) or (S_ischiensis_contig1_152_1) or (S_ischiensis_contig37_11266_1) or (S_ischiensis_contig9_20764_1 and S_ischiensis_contig9_20763_1) or (S_ischiensis_contig27_8377_1) or (S_ischiensis_contig49_13884_1) or (S_ischiensis_contig28_8457_1) or (S_ischiensis_contig31_10016_1) or (S_ischiensis_contig1_464_1) or (S_ischiensis_contig41_12486_1) or (S_ischiensis_contig44_13116_1) or (S_ischiensis_contig10_1513_1) or (S_ischiensis_contig68_17779_1)

3. Z-farnesyl diphosphate synthase (2.5.1.68-RXN)
   geranyl diphosphate + 3-methylbut-3-en-1-yl diphosphate → diphosphate + (2Z,6E)-farnesyl diphosphate  (cytosol)
   Genes: S_ischiensis_contig9_20763_1

4. (2Z,6E)-farnesyl-diphosphate:isopentenyl-diphosphate farnesylcistransferase (adding 7 isopentenyl units) (RXN-11023)
   (2Z,6E)-farnesyl diphosphate + 7 3-methylbut-3-en-1-yl diphosphate → mono-trans,octa-cis-decaprenyl diphosphate + 7 diphosphate  (cytosol)
   Genes: S_ischiensis_contig9_20763_1

Genes: S_ischiensis_contig9_20763_1, S_ischiensis_contig38_11558_1, S_ischiensis_contig30_9773_1, S_ischiensis_contig21_6346_1, S_ischiensis_contig6_16357_1, S_ischiensis_contig3_9474_1, S_ischiensis_contig6_16596_1, S_ischiensis_contig4_12088_1, S_ischiensis_contig12_2699_1, S_ischiensis_contig2_5413_1, S_ischiensis_contig9_20764_1, S_ischiensis_contig99_21184_1, S_ischiensis_contig15_3739_1, S_ischiensis_contig27_8376_1, S_ischiensis_contig1_152_1, S_ischiensis_contig1_151_1, S_ischiensis_contig37_11266_1, S_ischiensis_contig27_8377_1, S_ischiensis_contig49_13884_1, S_ischiensis_contig28_8457_1, S_ischiensis_contig31_10016_1, S_ischiensis_contig1_464_1, S_ischiensis_contig41_12486_1, S_ischiensis_contig44_13116_1, S_ischiensis_contig10_1513_1, S_ischiensis_contig68_17779_1